Organism: Biostraticola tofi. Proteins placed by automatic annotation (unreviewed entries).

Member: cysteine desulfurase (EC 2.8.1.7). Genes: iscS (EDC52_11352, A0A4R3YIL6)
  (sulfur carrier)-H + L-cysteine = (sulfur carrier)-SH + L-alanine [RHEA:43892]
Member: cysteine desulfurase (EC 2.8.1.7); selenocysteine lyase (EC 4.4.1.16). Genes: sufS (EDC52_10174, A0A4R3Z6T1)
  (sulfur carrier)-H + L-cysteine = (sulfur carrier)-SH + L-alanine [RHEA:43892]
  L-selenocysteine + AH2 = hydrogenselenide + L-alanine + A + H(+) [RHEA:11632]
Other members. Genes: sufE (EDC52_10175, A0A4R3Z6D4)

Pathway: iron-sulfur cluster biosynthesis (cofactor biosynthesis) in Biostraticola tofi.
